S-adenosyl-L-methionine biosynthesis in Acerihabitans arboris

Class: Amino-acid biosynthesis. Proteins placed by automatic annotation (unreviewed entries).

Sub-pathway: S-adenosyl-L-methionine from L-methionine
Step 1 of 1: methionine adenosyltransferase (EC 2.5.1.6). Genes: metK (GRH90_15790, A0A845SLE2)
  L-methionine + ATP + H2O = S-adenosyl-L-methionine + phosphate + diphosphate [RHEA:21080]
